Solute transport > carrier-mediated transport > MPC pyruvate carrier complex
Aegilops tauschii, MapMan bin assignment (PLAZA 5.0)

Identifier: 24.2.22
Parent bin: Solute transport > carrier-mediated transport
Child terms with annotated genes: Solute transport > carrier-mediated transport > MPC pyruvate carrier complex > component MPC1 (1); Solute transport > carrier-mediated transport > MPC pyruvate carrier complex > component MPC2 (3)

Solute transport > carrier-mediated transport > MPC pyruvate carrier complex > component MPC1 (1):
- AET2Gv20786900

Solute transport > carrier-mediated transport > MPC pyruvate carrier complex > component MPC2 (3):
- AET2Gv20443800
- AET7Gv20024100
- AET7Gv20025100
